Galactose metabolism in Photobacterium lipolyticum

Class: Carbohydrate metabolism. Proteins placed by automatic annotation (unreviewed entries).

Member: UDP-glucose 4-epimerase (EC 5.1.3.2). Genes: galE (C9I89_15885, A0A2T3MV70)
  UDP-alpha-D-glucose = UDP-alpha-D-galactose [RHEA:22168]
